L-threonine degradation via oxydo-reductase pathway in Brevundimonas subvibrioides ATCC 15264

Class: Amino-acid degradation. Proteins placed by automatic annotation (unreviewed entries).

Sub-pathway: glycine from L-threonine
Step 2 of 2: glycine C-acetyltransferase (EC 2.3.1.29). Genes: kbl (Bresu_2741, D9QMC2)
  glycine + acetyl-CoA = (2S)-2-amino-3-oxobutanoate + CoA [RHEA:20736]
